Glycerol degradation via glycerol kinase pathway in Polaribacter haliotis

Class: Polyol metabolism. Proteins placed by automatic annotation (unreviewed entries).

Sub-pathway: sn-glycerol 3-phosphate from glycerol
Step 1 of 1: glycerol kinase (EC 2.7.1.30). Genes: glpK (H9I45_08115, A0A7L8ABH8)
  glycerol + ATP = sn-glycerol 3-phosphate + ADP + H(+) [RHEA:21644]
